A KEGG organism pathway
Organism: Pseudomonas juntendi (Prokaryotes > Bacteria > other Gammaproteobacteria > Pseudomonas)
Derived from the reference map by orthology, which does not show that the pathway is active here.

Reaction sequence 1:
Step 1: Uracil <=> 5,6-Dihydrouracil. 5,6-Dihydrouracil + NAD+ <=> Uracil + NADH + H+ (R00977, EC 1.3.1.1). Catalysed by dihydropyrimidine dehydrogenase (NAD+) subunit PreT: L1P09_16315; dihydropyrimidine dehydrogenase (NAD+) subunit PreA: preA (L1P09_16320).
Step 2: 5,6-Dihydrouracil <=> 3-Ureidopropionate. 5,6-Dihydrouracil + H2O <=> 3-Ureidopropionate (R02269, EC 3.5.2.2). Catalysed by dihydropyrimidinase: hydA (L1P09_16310).
Step 3: 3-Ureidopropionate <=> beta-Alanine. 3-Ureidopropionate + H2O <=> beta-Alanine + CO2 + Ammonia (R00905, EC 3.5.1.6). Catalysed by beta-ureidopropionase / N-carbamoyl-L-amino-acid hydrolase: L1P09_02990, L1P09_10740, L1P09_16300.
Step 4: New starting compound: Thymine => (R)-5,6-Dihydrothymine. (R)-5,6-Dihydrothymine + NAD+ <=> Thymine + NADH + H+ (R11026, EC 1.3.1.1). Catalysed by dihydropyrimidine dehydrogenase (NAD+) subunit PreT: L1P09_16315; dihydropyrimidine dehydrogenase (NAD+) subunit PreA: preA.
Step 5: (R)-5,6-Dihydrothymine => (R)-3-Ureidoisobutyrate. (R)-5,6-Dihydrothymine + H2O <=> (R)-3-Ureidoisobutyrate (R03055, EC 3.5.2.2). Catalysed by dihydropyrimidinase: hydA.
Step 6: (R)-3-Ureidoisobutyrate => (R)-3-Amino-2-methylpropanoate. (R)-3-Ureidoisobutyrate + H2O <=> (R)-3-Amino-2-methylpropanoate + CO2 + Ammonia (R04666, EC 3.5.1.6). Catalysed by beta-ureidopropionase / N-carbamoyl-L-amino-acid hydrolase: L1P09_02990, L1P09_10740, L1P09_16300.

Further reactions:
- Propanoyl-CoA <=> Propenoyl-CoA. Electron-transferring flavoprotein + Propanoyl-CoA <=> Reduced electron-transferring flavoprotein + Propenoyl-CoA (R04432, EC 1.3.8.1). Catalysed by butyryl-CoA dehydrogenase: L1P09_09385.
- Propenoyl-CoA <=> 3-Hydroxypropionyl-CoA. 3-Hydroxypropionyl-CoA <=> Propenoyl-CoA + H2O (R03045, EC 4.2.1.17). Catalysed by enoyl-CoA hydratase: L1P09_09390; 3-hydroxyacyl-CoA dehydrogenase / enoyl-CoA hydratase / 3-hydroxybutyryl-CoA epimerase / enoyl-CoA isomerase: fadB (L1P09_07880).
- 3-Oxopropanoate => Acetyl-CoA. 3-Oxopropanoate + CoA + NAD+ <=> Acetyl-CoA + CO2 + NADH + H+ (R00705, EC 1.2.1.18, 1.2.1.27). Catalysed by malonate-semialdehyde dehydrogenase (acetylating) / methylmalonate-semialdehyde dehydrogenase: L1P09_02885, L1P09_21420.
- 3-Oxopropanoate => Acetyl-CoA. 3-Oxopropanoate + CoA + NADP+ <=> Acetyl-CoA + CO2 + NADPH + H+ (R00706, EC 1.2.1.18). Catalysed by malonate-semialdehyde dehydrogenase (acetylating) / methylmalonate-semialdehyde dehydrogenase: L1P09_02885, L1P09_21420.
- 3-Oxopropanoate <=> beta-Alanine. L-Alanine + 3-Oxopropanoate <=> Pyruvate + beta-Alanine (R00907, EC 2.6.1.18). Catalysed by beta-alanine--pyruvate transaminase: L1P09_02880.
- beta-Alanine => Pantothenate. ATP + (R)-Pantoate + beta-Alanine <=> AMP + Diphosphate + Pantothenate (R02473, EC 6.3.2.1). Catalysed by pantoate--beta-alanine ligase: panC (L1P09_21605).
- 3-Aminopropanal => beta-Alanine. 3-Aminopropanal + NAD+ + H2O <=> beta-Alanine + NADH + H+ (R00904, EC 1.2.1.3). Catalysed by aldehyde dehydrogenase (NAD+): L1P09_15230.
- 4-Aminobutyraldehyde => 4-Aminobutanoate. 4-Aminobutyraldehyde + NAD+ + H2O <=> 4-Aminobutanoate + NADH + H+ (R02549, EC 1.2.1.19, 1.2.1.3). Catalysed by aldehyde dehydrogenase (NAD+): L1P09_15230; aminobutyraldehyde dehydrogenase: L1P09_04955.

This pathway is beta-Alanine metabolism - Pseudomonas juntendi.
KEGG pathway pju00410
Class: Metabolism > Metabolism of other amino acids

Modules complete in this genome:
- Pyrimidine degradation, uracil => beta-alanine, thymine => 3-aminoisobutanoate (M00046)
